MapMan bin: Cell wall organisation > cellulose > cellulose synthase complex (CSC) > CSC trafficking
Species: Salvia bowleyana
Database: MapMan bin assignment (PLAZA 5.0)
Identifier: 21.1.1.3
Parent bin: Cell wall organisation > cellulose > cellulose synthase complex (CSC)
Child terms with annotated genes: Cell wall organisation > cellulose > cellulose synthase complex (CSC) > CSC trafficking > regulatory protein (SHOU4) (2); Cell wall organisation > cellulose > cellulose synthase complex (CSC) > CSC trafficking > regulatory protein (PATROL1) (1)

Cell wall organisation > cellulose > cellulose synthase complex (CSC) > CSC trafficking > regulatory protein (SHOU4) (2):
SalBow5G0257, SalBow5G2530

Cell wall organisation > cellulose > cellulose synthase complex (CSC) > CSC trafficking > regulatory protein (PATROL1) (1):
SalBow5G1057
